Calvin cycle in Asticcacaulis benevestitus DSM 16100 = ATCC BAA-896

Class: Carbohydrate biosynthesis. Proteins placed by automatic annotation (unreviewed entries).

Member: fructose-bisphosphate aldolase (EC 4.1.2.13). Genes: ABENE_16670 (V4PKT2)
  beta-D-fructose 1,6-bisphosphate = D-glyceraldehyde 3-phosphate + dihydroxyacetone phosphate [RHEA:14729]
